A KEGG organism pathway
Organism: Perognathus longimembris pacificus (Pacific pocket mouse) (Eukaryotes > Animals > Mammals > Rodents)
The steps and any description are KEGG's general ones. This genome's genes are matched to them by orthology.

## Interactions and regulation (reference wiring, genes placed by orthology)
  C1qa/C1qb/C1qc activates the complex of C4a + C2.
  The complex of C4a + C2 activates C3.
  Cd80/Cd86 activates Cd28.
  Cd40lg activates Cd40.

## Genes
  125363504: cathepsin G [K01319; EC 3.4.21.20]
  125348533: neutrophil elastase-like [K01327; EC 3.4.21.37]
  C2 (125352766): complement component 2 [K01332; EC 3.4.21.43]
  Tnf (125352808): tumor necrosis factor [K03156]
  Cd40 (125353853): tumor necrosis factor receptor superfamily member 5 [K03160]
  Cd40lg (125343633): tumor necrosis factor ligand superfamily member 5 [K03161]
  C1qa (125354694): complement C1q subcomponent subunit A [K03986]
  C1qb (125354696): complement C1q subcomponent subunit B [K03987]
  C1qc (125354695): complement C1q subcomponent subunit C [K03988]
  C4a (125352746): complement C4-A [K03989]
  C3 (125348555): complement C3 [K03990]
  C5 (125347839): complement component 5 [K03994]
  C6 (125367564): complement component 6 [K03995]
  C7 (125367539): complement component 7 [K03996]
  C8a (125354306): complement component 8 subunit alpha [K03997]
  C8b (125354308): complement component 8 subunit beta [K03998]
  C8g (125351639): complement component 8 subunit gamma [K03999]
  C9 (125367520): complement component 9 [K04000]
  Ifng (125347731): interferon gamma [K04687]
  Grin2a (125340649): glutamate receptor ionotropic, NMDA 2A [K05209]
  Grin2b (125342738): glutamate receptor ionotropic, NMDA 2B [K05210]
  Cd80 (125351083): T-lymphocyte activation antigen CD80 [K05412]
  Cd86 (125351090): T-lymphocyte activation antigen CD86 [K05413]
  Il10 (125359290): interleukin-10 [K05443]
  Actn4 (125339037): alpha-actinin-4 isoform X1 [K05699]
  Actn1 (125362857): alpha-actinin-1 isoform X1 [K05699]
  125359220: low affinity immunoglobulin gamma Fc receptor III [K06463]
  Cd28 (125350374): T-cell-specific surface glycoprotein CD28 [K06470]
  125359222: low affinity immunoglobulin gamma Fc receptor II-a [K06472]
  Fcgr1a (125359237): high affinity immunoglobulin gamma Fc receptor I [K06498]
  125352188: HLA class II histocompatibility antigen, DM alpha chain [K06752]
  125352379: HLA class II histocompatibility antigen, DR beta 4 chain-like [K06752]
  125352715: HLA class II histocompatibility antigen, DP beta 1 chain [K06752]
  125352717: HLA class II histocompatibility antigen, DP alpha 1 chain isoform X1 [K06752]
  125352718: HLA class II histocompatibility antigen, DO alpha chain [K06752]
  125352720: HLA class II histocompatibility antigen, DM beta chain [K06752]
  125352723: HLA class II histocompatibility antigen, DO beta chain-like isoform X1 [K06752]
  125352725: HLA class II histocompatibility antigen, DR beta 3 chain-like isoform X1 [K06752]
  125352726: HLA class II histocompatibility antigen, DR beta 4 chain-like isoform X1 [K06752]
  125352727: HLA class II histocompatibility antigen, DR beta 4 chain-like [K06752]
  125352728: HLA class II histocompatibility antigen, DR beta 5 chain-like [K06752]
  125352729: HLA class II histocompatibility antigen, DR beta 5 chain-like [K06752]
  125352734: mamu class II histocompatibility antigen, DR alpha chain [K06752]
  125353511: LOW QUALITY PROTEIN: HLA class II histocompatibility antigen, DP beta 1 chain-like [K06752]
  Trim21 (125361929): E3 ubiquitin-protein ligase TRIM21 [K10651; EC 2.3.2.27]
  Snrpb (125353327): small nuclear ribonucleoprotein B and B' [K11086]
  Snrpd1 (125363828): small nuclear ribonucleoprotein D1 [K11087]
  Snrpd3 (125349411): small nuclear ribonucleoprotein D3 [K11088]
  Ro60 (125359642): 60 kDa SS-A/Ro ribonucleoprotein [K11089]
  125340168: lupus La protein [K11090]
  Ssb (125350574): lupus La protein [K11090]
  125339690: histone H2A.V-like [K11251]
  125341571: histone H2A.Z [K11251]
  125341821: core histone macro-H2A.1 isoform X1 [K11251]
  125343179: histone H2A-Bbd type 1 [K11251]
  125343186: histone H2A-Bbd type 1-like [K11251]
  125346411: core histone macro-H2A.2 [K11251]
  125346624: histone H2A.V isoform X1 [K11251]
  125349644: histone H2AX [K11251]
  125351575: histone H2A.Z-like [K11251]
  125352896: histone H2A type 1 [K11251]
  125352897: histone H2A type 1-C [K11251]
  125352898: histone H2A type 1-B [K11251]
  125352899: histone H2A type 1 [K11251]
  125352901: histone H2A type 1-B [K11251]
  125352902: histone H2A type 1-D-like [K11251]
  125352903: histone H2A type 1-J [K11251]
  125352904: histone H2A type 1-H [K11251]
  125352932: histone H2A type 1 [K11251]
  125352933: histone H2A type 1-D [K11251]
  125352934: histone H2A type 1-D [K11251]
  125352955: histone H2A-beta, sperm [K11251]
  125359129: histone H2A.Z-like [K11251]
  125359654: LOW QUALITY PROTEIN: histone H2A type 3 [K11251]
  125359789: histone H2A.V-like [K11251]
  125360072: histone H2A type 2-A [K11251]
  125360074: histone H2A type 2-A [K11251]
  125360075: histone H2A type 2-B [K11251]
  125360076: histone H2A type 2-C [K11251]
  125360505: histone H2A.Z-like [K11251]
  125343004: late histone H2B.L4-like [K11252]
  125343005: histone H2B-like [K11252]
  125352244: histone H2B type 1-A-like [K11252]
  125352905: histone H2B type 1-C/E/F/G/I [K11252]
  125352906: histone H2B type 1-B-like [K11252]
  125352907: histone H2B type 1-C/E/F/G/I [K11252]
  125352908: histone H2B type 1-C/E/F/G/I [K11252]
  125352909: histone H2B type 1-C/E/F/G/I [K11252]
  125352910: histone H2B type 1-C/E/F/G/I [K11252]
  125352912: histone H2B type 1-C/E/F/G/I [K11252]
  125352913: histone H2B type 1-C/E/F/G/I [K11252]
  125352914: histone H2B type 1-C/E/F/G/I [K11252]
  125352915: histone H2B type 1-C/E/F/G/I [K11252]
  125352916: histone H2B type 1-K [K11252]
  125352917: histone H2B type 1-C/E/F/G/I [K11252]
  125352918: histone H2B type 1-C/E/F/G/I [K11252]
  125352957: histone H2B type 1-A [K11252]
  125359655: histone H2B type 3-B [K11252]
  125359919: H2B.U histone 2 [K11252]
  125360077: histone H2B type 2-F [K11252]
  125360078: histone H2B type 2-E [K11252]
  125360079: histone H2B type 2-E [K11252]
  125367598: histone H2B subacrosomal variant-like [K11252]
  125343277: histone H3.3A-like [K11253]
  125344509: histone H3.3A [K11253]
  125346345: histone H3.3A-like [K11253]
  125350057: histone H3.3C-like [K11253]
  125350671: histone H3.3A-like [K11253]
  125351196: histone H3.3A-like [K11253]
  125352218: histone H3.3A-like [K11253]
  125352893: histone H3 [K11253]
  125352894: histone H3.1 [K11253]
  125352895: histone H3 [K11253]
  125353604: uncharacterized protein LOC125353604 [K11253]
  125354368: histone H3.3A-like [K11253]
  125355037: histone H3.3A-like [K11253]
  125355306: histone H3.3A-like [K11253]
  125358081: histone H3.3A-like [K11253]
  125359691: histone H3.3A [K11253]
  125359754: histone H3-like [K11253]
  125360073: histone H3 [K11253]
  125360208: LOW QUALITY PROTEIN: histone H3-like centromeric protein CSE4 [K11253]
  125360898: histone H3.3A-like [K11253]
  125365701: histone H3.3A [K11253]
  125368507: histone H3.3-like [K11253]
  125352938: histone H3-like [K11254]
  125352939: histone H3.1-like [K11254]

The pathway described above: Systemic lupus erythematosus - Perognathus longimembris pacificus (Pacific pocket mouse)
KEGG pathway plop05322
Class: Human Diseases > Immune disease

Systemic lupus erythematosus (SLE) is a prototypic autoimmune disease characterised by the production of IgG autoantibodies that are specific for self-antigens, such as DNA, nuclear proteins and certain cytoplasmic components, in association with a diverse array of clinical manifestations. The primary pathological findings in patients with SLE are those of inflammation, vasculitis, immune complex deposition, and vasculopathy. Immune complexes comprising autoantibody and self-antigen is deposited particulary in the renal glomeruli and mediate a systemic inflammatory response by activating complement or via Fc{gamma}R-mediated neutrophil and macrophage activation. Activation of complement (C5) leads to injury both through formation of the membrane attack complex (C5b-9) or by generation of the anaphylatoxin and cell activator C5a. Neutrophils and macrophages cause tissue injury by the release of oxidants and proteases.
